A KEGG organism pathway
Organism: Pyrobaculum sp. WP30 (Prokaryotes > Archaea > Thermoproteota > Pyrobaculum)
Projected from a reference pathway through KEGG orthologs, so not all of it need apply to this organism.

Reactions:
Phenylpyruvate <=> L-Phenylalanine. L-Phenylalanine + 2-Oxoglutarate <=> Phenylpyruvate + L-Glutamate (R00694, EC 2.6.1.1, 2.6.1.9). Catalysed by aspartate aminotransferase: PYWP30_00887, PYWP30_01495; histidinol-phosphate aminotransferase: PYWP30_00134, PYWP30_00168.

This pathway is Phenylalanine metabolism - Pyrobaculum sp. WP30.
KEGG pathway pyw00360
Class: Metabolism > Amino acid metabolism
